Organism: Phyllostachys edulis
Source: MapMan bin assignment (PLAZA 5.0)

Genes assigned to this bin (1):
- PH02Gene49716

MapMan bin: RNA processing > pre-mRNA splicing > spliceosome-associated non-snRNP MOS4-associated complex (MAC) > associated components > component SYF1/MAC9
Identifier: 16.2.5.2.5
Parent bin: RNA processing > pre-mRNA splicing > spliceosome-associated non-snRNP MOS4-associated complex (MAC) > associated components
